Pyruvate fermentation to lactate in Bifidobacterium aerophilum

Class: Fermentation. Proteins placed by automatic annotation (unreviewed entries).

Sub-pathway: (S)-lactate from pyruvate
Step 1 of 1: L-lactate dehydrogenase (EC 1.1.1.27). Genes: ldh (GFD25_02880, A0A6N9Z2U8), ldh (GFD25_04040, A0A6N9Z4A5)
  (S)-lactate + NAD(+) = pyruvate + NADH + H(+) [RHEA:23444]
